EMBL GEMs Hirschia baltica ATCC 49814: Lipids
Organism: Hirschia baltica ATCC 49814
4 reactions and 1 gene.
The model file names no subsystems; reactions are grouped by the subsystem or pathway that their identifiers have in BiGG, VMH, KEGG or MetaCyc, so a group may be only a fragment of its pathway.

reaction | equation | compartment | EC | gene rule | PMID
ACACT5r_1: Acetyl CoA C acyltransferase  decanoyl CoA | Acetyl-CoA + Decanoyl CoA <=> 3-Oxododecanoyl-CoA + Coenzyme A | cytosol | 2.3.1.16 | - | -
ACACT6r_1: Acetyl CoA C acyltransferase  dodecanoyl CoA | Acetyl-CoA + Dodecanoyl CoA n C120CoA <=> 3-Oxotetradecanoyl-CoA + Coenzyme A | cytosol | - | - | -
ACOAD4_1: Acyl CoA dehydrogenase  decanoyl CoA | Nicotinamide adenine dinucleotide + Decanoyl CoA <=> Trans-Dec-2-enoyl-CoA + H+ + Nicotinamide adenine dinucleotide - reduced | cytosol | 1.1.1, 1.3.99.3 | WP_015828525.1 | -
ACOAD5_1: Acyl CoA dehydrogenase  dodecanoyl CoA | Nicotinamide adenine dinucleotide + Dodecanoyl CoA n C120CoA <=> H+ + Nicotinamide adenine dinucleotide - reduced + Trans Dodec 2 enoyl CoA | cytosol | - | WP_015828525.1 | -